A KEGG organism pathway
Organism: Methyloligella sp. GL2 (Prokaryotes > Bacteria > Alphaproteobacteria > Methyloligella)
Derived from the reference map by orthology, which does not show that the pathway is active here.

Reaction sequence 1
(1) L-Valine <=> 3-Methyl-2-oxobutanoic acid. L-Valine + 2-Oxoglutarate <=> 3-Methyl-2-oxobutanoic acid + L-Glutamate (R01214, EC 2.6.1.42). Catalysed by branched-chain amino acid aminotransferase: HT051_06010.
(2) 3-Methyl-2-oxobutanoic acid => 2-Dehydropantoate. 5,10-Methylenetetrahydrofolate + 3-Methyl-2-oxobutanoic acid + H2O <=> Tetrahydrofolate + 2-Dehydropantoate (R01226, EC 2.1.2.11). Catalysed by 3-methyl-2-oxobutanoate hydroxymethyltransferase: panB (HT051_07155).
(3) 2-Dehydropantoate <=> (R)-Pantoate. (R)-Pantoate + NADP+ <=> 2-Dehydropantoate + NADPH + H+ (R02472, EC 1.1.1.169). Catalysed by 2-dehydropantoate 2-reductase: HT051_05930.
(4) New starting compound: L-Aspartate => beta-Alanine. L-Aspartate <=> beta-Alanine + CO2 (R00489, EC 4.1.1.11). Catalysed by aspartate 1-decarboxylase: HT051_11630.
(5) (R)-Pantoate + beta-Alanine => Pantothenate. ATP + (R)-Pantoate + beta-Alanine <=> AMP + Diphosphate + Pantothenate (R02473, EC 6.3.2.1). Catalysed by pantoate--beta-alanine ligase: HT051_08050.

Reaction sequence 2
(1) Pantothenate => D-4'-Phosphopantothenate. ATP + Pantothenate <=> ADP + D-4'-Phosphopantothenate (R03018, EC 2.7.1.33). Catalysed by type I pantothenate kinase: HT051_01780.
(2) D-4'-Phosphopantothenate => (R)-4'-Phosphopantothenoyl-L-cysteine. CTP + D-4'-Phosphopantothenate + L-Cysteine <=> CMP + Diphosphate + (R)-4'-Phosphopantothenoyl-L-cysteine (R04231, EC 6.3.2.5). Catalysed by phosphopantothenoylcysteine decarboxylase / phosphopantothenate---cysteine ligase: coaBC (HT051_14990).
(3) (R)-4'-Phosphopantothenoyl-L-cysteine => Pantetheine 4'-phosphate. (R)-4'-Phosphopantothenoyl-L-cysteine <=> Pantetheine 4'-phosphate + CO2 (R03269, EC 4.1.1.36). Catalysed by phosphopantothenoylcysteine decarboxylase / phosphopantothenate---cysteine ligase: coaBC.
(4) Pantetheine 4'-phosphate <=> Dephospho-CoA. ATP + Pantetheine 4'-phosphate <=> Diphosphate + Dephospho-CoA (R03035, EC 2.7.7.3). Catalysed by pantetheine-phosphate adenylyltransferase: coaD (HT051_09745).
(5) Dephospho-CoA => CoA. ATP + Dephospho-CoA <=> ADP + CoA (R00130, EC 2.7.1.24). Catalysed by dephospho-CoA kinase: HT051_01705.

Further reactions
3-Aminopropanal => beta-Alanine. 3-Aminopropanal + NAD+ + H2O <=> beta-Alanine + NADH + H+ (R00904, EC 1.2.1.3). Catalysed by aldehyde dehydrogenase (NAD+): HT051_05450, HT051_12295.
Pantetheine 4'-phosphate <=> Dephospho-CoA. Dephospho-CoA + H2O <=> Pantetheine 4'-phosphate + AMP (R03036, EC 3.6.1.9). Catalysed by nucleoside triphosphate diphosphatase: mazG (HT051_08450).
CoA + Apo-[acyl-carrier protein] => Acyl-carrier protein + Adenosine 3',5'-bisphosphate. CoA + Apo-[acyl-carrier protein] <=> Adenosine 3',5'-bisphosphate + Acyl-carrier protein (R01625, EC 2.7.8.7). Catalysed by holo-[acyl-carrier protein] synthase: HT051_09250.
Pyruvate => (S)-2-Acetolactate. (S)-2-Acetolactate + CO2 <=> 2 Pyruvate (R00226, EC 2.2.1.6). Catalysed by acetolactate synthase I/II/III large subunit: HT051_11210; acetolactate synthase I/III small subunit: ilvN (HT051_11195).
(S)-2-Acetolactate => (R)-2,3-Dihydroxy-3-methylbutanoate. (R)-2,3-Dihydroxy-3-methylbutanoate + NADP+ <=> (S)-2-Acetolactate + NADPH + H+ (R04439, EC 1.1.1.86). Catalysed by ketol-acid reductoisomerase: ilvC (HT051_11190).
(R)-2,3-Dihydroxy-3-methylbutanoate => 3-Methyl-2-oxobutanoic acid. (R)-2,3-Dihydroxy-3-methylbutanoate <=> 3-Methyl-2-oxobutanoic acid + H2O (R04441, EC 4.2.1.9). Catalysed by dihydroxy-acid dehydratase: ilvD (HT051_09970).
3-Ureidopropionate => beta-Alanine. 3-Ureidopropionate + H2O <=> beta-Alanine + CO2 + Ammonia (R00905, EC 3.5.1.6). Catalysed by beta-ureidopropionase / N-carbamoyl-L-amino-acid hydrolase: HT051_03885, HT051_06570.
Pantetheine => Pantetheine 4'-phosphate. ATP + Pantetheine <=> ADP + Pantetheine 4'-phosphate (R02971, EC 2.7.1.33). Catalysed by type I pantothenate kinase: HT051_01780.
N-((R)-Pantothenoyl)-L-cysteine => (R)-4'-Phosphopantothenoyl-L-cysteine. ATP + N-((R)-Pantothenoyl)-L-cysteine <=> ADP + (R)-4'-Phosphopantothenoyl-L-cysteine (R04391, EC 2.7.1.33). Catalysed by type I pantothenate kinase: HT051_01780.

This pathway is Pantothenate and CoA biosynthesis - Methyloligella sp. GL2.
KEGG pathway metg00770
Class: Metabolism > Metabolism of cofactors and vitamins

Modules complete in this genome
Valine/isoleucine biosynthesis, pyruvate => valine / 2-oxobutanoate => isoleucine (M00019)
Pantothenate biosynthesis, valine/L-aspartate => pantothenate (M00119)
Coenzyme A biosynthesis, pantothenate => CoA (M00120)
